# O-Antigen nucleotide sugar biosynthesis - Algoriphagus halophytocola
KEGG pathway ahao00541
Organism: Algoriphagus halophytocola (Prokaryotes > Bacteria > Bacteroidota > Algoriphagus)
Projected from a reference pathway through KEGG orthologs, so not all of it need apply to this organism.
Only part of this genome's gene assignments is listed here.
Class: Metabolism > Glycan biosynthesis and metabolism

dTDP-L-Rha biosynthesis, Glc-1P => dTDP-L-Rha (module M00793, complete in this genome)
Step 1: D-Glucose 1-phosphate => dTDP-glucose. dTTP + D-Glucose 1-phosphate <=> Diphosphate + dTDP-glucose (R02328, EC 2.7.7.24). Catalysed by glucose-1-phosphate thymidylyltransferase: rfbA (OM944_03790), rfbA (OM944_05110).
Step 2: dTDP-glucose => dTDP-4-oxo-6-deoxy-D-glucose. dTDP-glucose <=> dTDP-4-oxo-6-deoxy-D-glucose + H2O (R06513, EC 4.2.1.46). Catalysed by dTDP-glucose 4,6-dehydratase: rfbB (OM944_01370), rfbB (OM944_05095).
Step 3: dTDP-4-oxo-6-deoxy-D-glucose <=> dTDP-4-dehydro-beta-L-rhamnose (R06514, EC 5.1.3.13). Catalysed by dTDP-4-dehydrorhamnose 3,5-epimerase: rfbC (OM944_05105), rfbC (OM944_13460).
Step 4: dTDP-4-dehydro-beta-L-rhamnose => dTDP-L-rhamnose. Reaction R02777.

CMP-KDO biosynthesis, ribulose-5P => CMP-KDO (module M00063, complete in this genome)
Step 1: D-Ribulose 5-phosphate <=> D-Arabinose 5-phosphate. Reaction R01530.
Step 2: D-Arabinose 5-phosphate => 3-Deoxy-D-manno-octulosonate 8-phosphate. 3-Deoxy-D-manno-octulosonate 8-phosphate + Orthophosphate <=> Phosphoenolpyruvate + D-Arabinose 5-phosphate + H2O (R03254, EC 2.5.1.55). Catalysed by 2-dehydro-3-deoxyphosphooctonate aldolase (KDO 8-P synthase): kdsA (OM944_06900).
Step 3: 3-Deoxy-D-manno-octulosonate 8-phosphate => 3-Deoxy-D-manno-octulosonate. Reaction R03350.
Step 4: 3-Deoxy-D-manno-octulosonate => CMP-3-deoxy-D-manno-octulosonate. CTP + 3-Deoxy-D-manno-octulosonate <=> Diphosphate + CMP-3-deoxy-D-manno-octulosonate (R03351, EC 2.7.7.38). Catalysed by 3-deoxy-manno-octulosonate cytidylyltransferase (CMP-KDO synthetase): kdsB (OM944_05030).

Further reactions
dTDP-4-oxo-6-deoxy-D-glucose => dTDP-4-amino-4,6-dideoxy-D-galactose. dTDP-4-amino-4,6-dideoxy-D-galactose + 2-Oxoglutarate <=> dTDP-4-oxo-6-deoxy-D-glucose + L-Glutamate (R04438, EC 2.6.1.59). Catalysed by dTDP-4-amino-4,6-dideoxygalactose transaminase: rffA (OM944_05510).
GDP-mannose => GDP-4-dehydro-6-deoxy-D-mannose. GDP-mannose <=> GDP-4-dehydro-6-deoxy-D-mannose + H2O (R00888, EC 4.2.1.47). Catalysed by GDPmannose 4,6-dehydratase: gmd (OM944_05160).
UDP-N-acetyl-alpha-D-glucosamine <=> UDP-N-acetyl-D-mannosamine (R00420, EC 5.1.3.14). Catalysed by UDP-N-acetylglucosamine 2-epimerase (non-hydrolysing): wecB (OM944_13840).

Modules complete in this genome
CMP-KDO biosynthesis, ribulose-5P => CMP-KDO (M00063)
dTDP-L-Rha biosynthesis, Glc-1P => dTDP-L-Rha (M00793)
dTDP-D-Fuc4NAc biosynthesis, Glc-1P => dTDP-D-Fuc4NAc (M01025)
